Organism: Chenopodium quinoa
Source: MapMan bin assignment (MapMan store resource 546)

Genes assigned to this bin (3):
- aur62027027-ra
- aur62030870-ra
- aur62017178-ra

MapMan bin: Protein biosynthesis > ribosome biogenesis > large ribosomal subunit (LSU) > LSU proteome > component uL2
Identifier: 17.1.2.1.2
Parent bin: Protein biosynthesis > ribosome biogenesis > large ribosomal subunit (LSU) > LSU proteome
